Lipid IV(A) biosynthesis in Halomonas huangheensis

Class: Glycolipid biosynthesis. Proteins placed by automatic annotation (unreviewed entries).

Sub-pathway: lipid IV(A) from (3R)-3-hydroxytetradecanoyl-[acyl-carrier-protein] and UDP-N-acetyl-alpha-D-glucosamine
Step 1 of 6: acyl-[acyl-carrier-protein]--UDP-N-acetylglucosamine O-acyltransferase (EC 2.3.1.129). Genes: lpxA (BJB45_01295, W1N2I1)
  a (3R)-hydroxyacyl-[ACP] + UDP-N-acetyl-alpha-D-glucosamine = a UDP-3-O-[(3R)-3-hydroxyacyl]-N-acetyl-alpha-D-glucosamine + holo-[ACP] [RHEA:67812]
Step 2 of 6: UDP-3-O-acyl-N-acetylglucosamine deacetylase (EC 3.5.1.108). Genes: lpxC (BJB45_06165, W1N6Z6)
  a UDP-3-O-[(3R)-3-hydroxyacyl]-N-acetyl-alpha-D-glucosamine + H2O = a UDP-3-O-[(3R)-3-hydroxyacyl]-alpha-D-glucosamine + acetate [RHEA:67816]
Step 4 of 6: UDP-2,3-diacylglucosamine diphosphatase (EC 3.6.1.54). Genes: lpxH (BJB45_17200, W1NCT4)
  UDP-2-N,3-O-bis[(3R)-3-hydroxytetradecanoyl]-alpha-D-glucosamine + H2O = 2-N,3-O-bis[(3R)-3-hydroxytetradecanoyl]-alpha-D-glucosaminyl 1-phosphate + UMP + 2 H(+) [RHEA:25213]
Step 6 of 6: tetraacyldisaccharide 4'-kinase (EC 2.7.1.130). Genes: lpxK (BJB45_06230, W1N5C8)
  a lipid A disaccharide + ATP = a lipid IVA + ADP + H(+) [RHEA:67840]
